# RNA processing > RNA surveillance > exosome complex > EXO9 core complex > component RRP42

Organism: Avicennia marina
Source: MapMan bin assignment (PLAZA 5.0)

Genes assigned to this bin (1):
- MSTRG.27160

Identifier: 16.4.1.1.3
Parent bin: RNA processing > RNA surveillance > exosome complex > EXO9 core complex
